One subsystem of EMBL GEMs Mycobacterium peregrinum CSUR P2098, a genome-scale metabolic model of Mycobacterium peregrinum CSUR P2098: 69 reactions and 1 gene.
The model file names no subsystems; reactions are grouped by the subsystem or pathway that their identifiers have in BiGG, VMH, KEGG or MetaCyc, so a group may be only a fragment of its pathway.

1. 3 hydroxyphenylacetic acid transport via diffusion extracellular to periplasm
   3 Hydroxyphenylacetic acid [extracellular space] <-> 3 Hydroxyphenylacetic acid [periplasm]

2. LalaDgluMdap (tripeptide) transport via diffusion (extracellular to periplasm)
   L-alanine-D-glutamate-meso-2,6-diaminoheptanedioate [extracellular space] <-> L-alanine-D-glutamate-meso-2,6-diaminoheptanedioate [periplasm]

3. LalaDgluMdapDala (pentapeptide) transport via diffusion (extracellular to periplasm)
   L-alanine-D-glutamate-meso-2,6-diaminoheptanedioate-D-alanine [extracellular space] <-> L-alanine-D-glutamate-meso-2,6-diaminoheptanedioate-D-alanine [periplasm]

4. Acetate transport via diffusion (extracellular to periplasm)
   Acetate [extracellular space] <-> Acetate [periplasm]
   Genes: WP_082449098.1

5. Alpha-ketoglutarate transport via diffusion (extracellular to periplasm)
   2-Oxoglutarate [extracellular space] <-> 2-Oxoglutarate [periplasm]

6. L-alanine transport via diffusion (extracellular to periplasm)
   L-Alanine [extracellular space] <-> L-Alanine [periplasm]

7. Allantoin transport via diffusion (extracellular to periplasm)
   Allantoin [extracellular space] <-> Allantoin [periplasm]

8. GlcNAc-anhMurNAc transport via diffusion (extracellular to periplasm)
   N-Acetyl-D-glucosamine(anhydrous)N-Acetylmuramic acid [extracellular space] <-> N-Acetyl-D-glucosamine(anhydrous)N-Acetylmuramic acid [periplasm]

9. Arsenite transport via diffusion (extracellular to periplasm)
   Arsenite [extracellular space] <-> Arsenite [periplasm]

10. Beta-alanine transport via diffusion (extracellular to periplasm)
   Beta-Alanine [extracellular space] <-> Beta-Alanine [periplasm]

11. Butanesulfonate transport via diffusion (extracellular to periplasm)
   Butanesulfonate [extracellular space] <-> Butanesulfonate [periplasm]
   Genes: WP_082449098.1

12. Butyrate transport via diffusion (extracellular to periplasm)
   Butyrate (n-C4:0) [extracellular space] <-> Butyrate (n-C4:0) [periplasm]
   Genes: WP_082449098.1

13. Calcium (Ca+2) transport via diffusion (extracellular to periplasm), EC 3.6.3.8
   Calcium [extracellular space] <-> Calcium [periplasm]
   Genes: WP_082449098.1

14. Cadmium (Cd+2) transport via diffusion (extracellular to periplasm)
   Cadmium [extracellular space] <-> Cadmium [periplasm]
   Genes: WP_082449098.1

15. Chloride (Cl-1) transport via diffusion (extracellular to periplasm)
   Chloride [extracellular space] <-> Chloride [periplasm]
   Genes: WP_082449098.1

16. CO2 transport via diffusion (extracellular to periplasm)
   CO2 [extracellular space] <-> CO2 [periplasm]
   Genes: WP_082449098.1

17. Cobalt (Co+2) transport via diffusion (extracellular to periplasm)
   Co2+ [extracellular space] <-> Co2+ [periplasm]
   Genes: WP_082449098.1

18. L-carnitine transport via diffusion (extracellular to periplasm)
   L-Carnitine [extracellular space] <-> L-Carnitine [periplasm]

19. Copper (Cu+2) transport via diffusion (extracellular to periplasm)
   Cu2+ [extracellular space] <-> Cu2+ [periplasm]
   Genes: WP_082449098.1

20. Decanoate transport via diffusion (extracellular to periplasm)
   Decanoate (n-C10:0) [extracellular space] <-> Decanoate (n-C10:0) [periplasm]

21. D-serine transport via diffusion (extracellular to periplasm)
   D-Serine [extracellular space] <-> D-Serine [periplasm]

22. Ethanesulfonate transport via diffusion (extracellular to periplasm)
   Ethanesulfonate [extracellular space] <-> Ethanesulfonate [periplasm]
   Genes: WP_082449098.1

23. Ethanol transport via diffusion (extracellular to periplasm)
   Ethanol [extracellular space] <-> Ethanol [periplasm]
   Genes: WP_082449098.1

24. Iron (II) transport via diffusion (extracellular to periplasm)
   Fe2+ [extracellular space] <-> Fe2+ [periplasm]
   Genes: WP_082449098.1

25. Iron (III) transport via diffusion (extracellular to periplasm)
   Fe3+ [extracellular space] <-> Fe3+ [periplasm]
   Genes: WP_082449098.1

26. Formamide transport via diffusion extracellular to periplasm
   Formamide [extracellular space] <-> Formamide [periplasm]

27. Formate transport via diffusion (extracellular to periplasm)
   Formate [extracellular space] <-> Formate [periplasm]
   Genes: WP_082449098.1

28. D-fructose transport via diffusion (extracellular to periplasm)
   D-Fructose [extracellular space] <-> D-Fructose [periplasm]

29. D-galacturonate transport via diffusion (extracellular to periplasm)
   D-Galacturonate [extracellular space] <-> D-Galacturonate [periplasm]
   Genes: WP_082449098.1

30. Glucose transport via diffusion (extracellular to periplasm)
   D-Glucose [extracellular space] <-> D-Glucose [periplasm]

31. D-glucuronat transport via diffusion (extracellular to periplasm)
   D-Glucuronate [extracellular space] <-> D-Glucuronate [periplasm]
   Genes: WP_082449098.1

32. Glycine betaine transport via diffusion (extracellular to periplasm)
   Glycine betaine [extracellular space] <-> Glycine betaine [periplasm]

33. Glycerol transport via diffusion (extracellular to periplasm)
   Glycerol [extracellular space] <-> Glycerol [periplasm]
   Genes: WP_082449098.1

34. Glycine transport via diffusion (extracellular to periplasm)
   Glycine [extracellular space] <-> Glycine [periplasm]

35. H2O transport via diffusion (extracellular to periplasm)
   H2O [extracellular space] <-> H2O [periplasm]
   Genes: WP_082449098.1 (can also be spontaneous)

36. Hydrogen transport via diffusion (extracellular to periplasm)
   H2 [extracellular space] <-> H2 [periplasm]
   Genes: WP_082449098.1

37. Mercury (Hg+2) transport via diffusion (extracellular to periplasm)
   Hg2+ [extracellular space] <-> Hg2+ [periplasm]

38. Proton transport via diffusion (extracellular to periplasm)
   H+ [extracellular space] <-> H+ [periplasm]
   Genes: WP_082449098.1

39. Hypoxanthine transport via diffusion (extracellular to periplasm)
   Hypoxanthine [extracellular space] <-> Hypoxanthine [periplasm]
   Genes: WP_082449098.1

40. L-isoleucine transport via diffusion (extracellular to periplasm)
   L-Isoleucine [extracellular space] <-> L-Isoleucine [periplasm]
   Genes: WP_082449098.1

41. Isethionate transport via diffusion (extracellular to periplasm)
   Isethionic acid [extracellular space] <-> Isethionic acid [periplasm]
   Genes: WP_082449098.1

42. Potassium transport via diffusion (extracellular to periplasm)
   Potassium [extracellular space] <-> Potassium [periplasm]
   Genes: WP_082449098.1

43. Lactose transport via diffusion (extracellular to periplasm)
   Lactose [extracellular space] <-> Lactose [periplasm]

44. L-leucine transport via diffusion (extracellular to periplasm)
   L-Leucine [extracellular space] <-> L-Leucine [periplasm]
   Genes: WP_082449098.1

45. L-lysine transport via diffusion (extracellular to periplasm)
   L-Lysine [extracellular space] <-> L-Lysine [periplasm]
   Genes: WP_082449098.1

46. Methanol transport via diffusion (extracellular to periplasm)
   Methanol [extracellular space] <-> Methanol [periplasm]
   Genes: WP_082449098.1

47. Magnesium (Mg+2) transport via diffusion (extracellular to periplasm)
   Magnesium [extracellular space] <-> Magnesium [periplasm]
   Genes: WP_082449098.1

48. Manganese (Mn+2) transport via diffusion (extracellular to periplasm)
   Mn2+ [extracellular space] <-> Mn2+ [periplasm]
   Genes: WP_082449098.1

49. Molybdate transport via diffusion (extracellular to periplasm)
   Molybdate [extracellular space] <-> Molybdate [periplasm]
   Genes: WP_082449098.1

50. Methanesulfonate transport via diffusion (extracellular to periplasm)
   Methanesulfonate [extracellular space] <-> Methanesulfonate [periplasm]
   Genes: WP_082449098.1

51. Nitrious oxide transport via diffusion (extracellular to periplasm)
   Nitrous oxide [extracellular space] <-> Nitrous oxide [periplasm]

52. Sodium transport via diffusion (extracellular to periplasm)
   Sodium [extracellular space] <-> Sodium [periplasm]
   Genes: WP_082449098.1

53. Ammonia transport via diffusion (extracellular to periplasm)
   Ammonium [extracellular space] <-> Ammonium [periplasm]
   Genes: WP_082449098.1 (can also be spontaneous)

54. Nickel transport via diffusion (extracellular to periplasm)
   Nickel [extracellular space] <-> Nickel [periplasm]
   Genes: WP_082449098.1

55. Nitrite transport via diffusion (extracellular to periplasm)
   Nitrite [extracellular space] <-> Nitrite [periplasm]
   Genes: WP_082449098.1

56. Nitrate transport via diffusion (extracellular to periplasm)
   Nitrate [extracellular space] <-> Nitrate [periplasm]
   Genes: WP_082449098.1

57. Octanoate transport via diffusion (extracellular to periplasm)
   Octanoate (n-C8:0) [extracellular space] <-> Octanoate (n-C8:0) [periplasm]

58. Phosphate transport via diffusion (extracellular to periplasm)
   Phosphate [extracellular space] <-> Phosphate [periplasm]
   Genes: WP_082449098.1

59. Propionate transport via diffusion
   Propionate (n-C3:0) [extracellular space] <-> Propionate (n-C3:0) [periplasm]
   Genes: WP_082449098.1

60. Phosphonate transport via diffusion (extracellular to periplasm)
   Phosphonate [extracellular space] <-> Phosphonate [periplasm]

61. Putrescine transport via diffusion (extracellular to periplasm)
   Putrescine [extracellular space] <-> Putrescine [periplasm]

62. Pyruvate transport via diffusion (extracellular to periplasm)
   Pyruvate [extracellular space] <-> Pyruvate [periplasm]
   Genes: WP_082449098.1

63. Shikimate transport via diffusion (extracellular to periplasm)
   Shikimate [extracellular space] <-> Shikimate [periplasm]

64. Sulfate transport via diffusion (extracellular to periplasm)
   Sulfate [extracellular space] <-> Sulfate [periplasm]
   Genes: WP_082449098.1

65. Sulfoaceate transport via diffusion (extracellular to periplasm)
   Sulfoacetate [extracellular space] <-> Sulfoacetate [periplasm]
   Genes: WP_082449098.1

66. Taurine transport via diffusion (extracellular to periplasm)
   Taurine [extracellular space] <-> Taurine [periplasm]
   Genes: WP_082449098.1

67. Uracil transport via diffusion (extracellular to periplasm)
   Uracil [extracellular space] <-> Uracil [periplasm]

68. L-valine transport via diffusion (extracellular to periplasm)
   L-Valine [extracellular space] <-> L-Valine [periplasm]
   Genes: WP_082449098.1

69. Zinc (Zn+2) transport via diffusion (extracellular to periplasm)
   Zinc [extracellular space] <-> Zinc [periplasm]
   Genes: WP_082449098.1

Subsystem: Transport, Outer Membrane Porin